(1,4)-β-D-xylan degradation

Organism: Mimulus guttatus
Source: MguttatusCyc enzyme list, placed on PMN pathways by enzyme name (computationally predicted pathway/genome database)

Identifier: PWY-6717
Pathway class: Glycan Degradation; Xylan Degradation
Evidence in the reference record: computational

Summary (from the reference record of this pathway):
Xylan is found in the cell walls of plants and some green and red algae, and is the major constituent of hemicellulose. By far the more common type of xylan is a (1→4)-β-D-xylan, a linear polymer of β-D-xylopyranose residues linked by (1→4) glycosidic bonds. This polysaccharide backbone is often decorated by additional sugars, forming complex polymers such as arabinoxylan and glucuronoxylan. Arabinoxylans have been identified in wheat, rye, barley, oat, rice, sorghum, as well as in some other plants: pangola grass, bamboo shoots and rye grass. Glucuronoxylans and glucuronoarabinoxylans are located mainly in the secondary wall and function as an adhesive by forming covalent and non-covalent bonds with lignin, cellulose and other polymers essential to the integrity of the cell wall. Angiosperm (hardwood) glucuronoxylans also have a high rate of substitution (70–80%) by acetyl groups, at position 2 and/or 3 of the β-D-xylopyranosyl The degradation of cell wall is immensely important in industrial production as a supplement in animal feed, food and beverages, textiles, bleaching and production of biofuels. The main enzymes involved in xylan degradation are the xylanases. These enzymes are produced mainly by microorganisms that break down plant cell walls, but are also present in marine algae, protozoans, crustaceans, insects, snails and seeds of land plants [PMID 9118232]. The principle source of xylanases for the industry are filamentous fungi, since they secrete these enzymes into the medium and their xylanase levels are very high [PMID 15944805]. In recent years there has been a focus on xylanases from extremophiles that can withstand high temperatures and extreme pH found during industrial processes [PMID 21120468]. Due to the complex structure of xylan polymers, degradation requires a number of different types of enzymes working in tandem. These include endoxylanases (EC 3.2.1.8, endo-1,4-β-xylanase; EC 3.2.1.136, glucuronoarabinoxylan endo-1,4-β-xylanase), β-xylosidases (EC 3.2.1.156, oligosaccharide reducing-end xylanase; EC 3.2.1.37, xylan 1,4-β-xylosidase), ferulate esterases (EC 3.1.1.73), acetylxylan esterases (EC 3.1.1.72), α-glucuronidases (EC 3.2.1.139), arabinases (EC 3.2.1.99 and arabinofuranosidases (EC 3.2.1.55).

Reaction steps:
1. a (1→4)-β-D-xylan + n H2O => n (1->4)-β-D-xylan oligosaccharide (EC 3.2.1.8; 3.2.1.8-RXN)
   enzyme: endo-1,4-beta-xylanase, encoded by Migut.L00896, Migut.B00583, Migut.B01203, Migut.O00565, Migut.O00566, Migut.N01138, Migut.N01304, Migut.N01135, Migut.N01139, Migut.N01134, Migut.N01131, Migut.H00741, Migut.N01137
2. a (1->4)-β-D-xylan oligosaccharide + n H2O => n β-D-xylopyranose (EC 3.2.1.37; 3.2.1.37-RXN)
   no enzyme is linked to this step in the database

Genes (13): Migut.L00896, Migut.B00583, Migut.B01203, Migut.O00565, Migut.O00566, Migut.N01138, Migut.N01304, Migut.N01135, Migut.N01139, Migut.N01134, Migut.N01131, Migut.H00741, Migut.N01137
